Target: Egfl6
Organism: Rattus norvegicus (translated from human by orthology)
Evidence: text mining, prediction, high-throughput screens or automatic expansion of pathway diagrams; not curated as such by hand
Identifier: A0A0G2KB47

Text-mined or predicted regulation:
Transcription factors without a cited paper, each regulates transcription of Egfl6: A0A8I5ZMQ8, Esr1, Fos, Foxa1, Gata2, Gata3, Prdm14, Tfap2c [PAZAR, DoRothEA confidence D]